Glycerol degradation via glycerol kinase pathway in Epichloe festucae Fl1

Class: Polyol metabolism. Proteins placed by automatic annotation (unreviewed entries).

Other members. Genes: C2857_003194 (A0A7S9KUP6), C2857_005818 (A0A7S9PSS4)
